Pathway: Lysine degradation - Pseudomonas izuensis
KEGG pathway piz00310
Organism: Pseudomonas izuensis (Prokaryotes > Bacteria > other Gammaproteobacteria > Pseudomonas)
The steps and any description are KEGG's general ones. This genome's genes are matched to them by orthology.
Class: Metabolism > Amino acid metabolism

[Lysine degradation, bacteria, L-lysine => glutarate => succinate/acetyl-CoA (module M00957, complete in this genome)]
Step 1: L-Lysine => 5-Aminopentanamide. L-Lysine + Oxygen <=> 5-Aminopentanamide + CO2 + H2O (R00449, EC 1.13.12.2). Catalysed by lysine 2-monooxygenase: LAB08_R55580.
Step 2: 5-Aminopentanamide => 5-Aminopentanoate. 5-Aminopentanamide + H2O <=> 5-Aminopentanoate + Ammonia (R02273, EC 3.5.1.30). Catalysed by 5-aminopentanamidase: LAB08_R55590.
Step 3: 5-Aminopentanoate <=> 5-Oxopentanoate. 5-Aminopentanoate + 2-Oxoglutarate <=> 5-Oxopentanoate + L-Glutamate (R02274, EC 2.6.1.48). Catalysed by 4-aminobutyrate aminotransferase / (S)-3-amino-2-methylpropionate transaminase / 5-aminovalerate transaminase: LAB08_R10100; 5-aminovalerate/4-aminobutyrate aminotransferase: gabT (LAB08_R01780).
Step 4: 5-Oxopentanoate <=> Glutarate. 5-Oxopentanoate + NAD+ + H2O <=> Glutarate + NADH + H+ (R02401, EC 1.2.1.20). Catalysed by succinate-semialdehyde dehydrogenase / glutarate-semialdehyde dehydrogenase: gabD (LAB08_R01770), LAB08_R21290, LAB08_R38240.
Step 5: Glutarate + 2-Oxoglutarate => (S)-2-Hydroxyglutarate + Succinate. Reaction R12216. No gene is listed for this step.
Step 6: (S)-2-Hydroxyglutarate => 2-Oxoglutarate. Reaction R12217. No gene is listed for this step.
Step 7: From the product of step 4: Glutarate => Glutaryl-CoA. Glutarate + Succinyl-CoA <=> Glutaryl-CoA + Succinate (R13035, EC 2.8.3.-). Catalysed by glutaryl-CoA transferase: LAB08_R01110, LAB08_R24710.
Step 8: Glutaryl-CoA => Crotonoyl-CoA. Glutaryl-CoA + Electron-transferring flavoprotein <=> Crotonoyl-CoA + Reduced electron-transferring flavoprotein + CO2 (R02488, EC 1.3.8.6). Catalysed by glutaryl-CoA dehydrogenase: LAB08_R01100.
Step 9: Crotonoyl-CoA => (S)-3-Hydroxybutanoyl-CoA. (S)-3-Hydroxybutanoyl-CoA <=> Crotonoyl-CoA + H2O (R03026, EC 4.2.1.17). Catalysed by enoyl-CoA hydratase: LAB08_R41720, LAB08_R27350; 3-hydroxyacyl-CoA dehydrogenase / enoyl-CoA hydratase / 3-hydroxybutyryl-CoA epimerase: LAB08_R43840; 3-hydroxyacyl-CoA dehydrogenase / enoyl-CoA hydratase / 3-hydroxybutyryl-CoA epimerase / enoyl-CoA isomerase: fadB (LAB08_R16830).
Step 10: (S)-3-Hydroxybutanoyl-CoA <=> Acetoacetyl-CoA. (S)-3-Hydroxybutanoyl-CoA + NAD+ <=> Acetoacetyl-CoA + NADH + H+ (R01975, EC 1.1.1.35). Catalysed by 3-hydroxyacyl-CoA dehydrogenase / enoyl-CoA hydratase / 3-hydroxybutyryl-CoA epimerase: LAB08_R43840; 3-hydroxyacyl-CoA dehydrogenase / enoyl-CoA hydratase / 3-hydroxybutyryl-CoA epimerase / enoyl-CoA isomerase: fadB.
Step 11: Acetoacetyl-CoA => Acetyl-CoA. 2 Acetyl-CoA <=> CoA + Acetoacetyl-CoA (R00238, EC 2.3.1.9). Catalysed by acetyl-CoA C-acetyltransferase: LAB08_R06190, LAB08_R20300, LAB08_R25180, LAB08_R27330, LAB08_R35720, LAB08_R40650, LAB08_R41020, LAB08_R42000, LAB08_R43760, LAB08_R43850.

[Further reactions]
  Delta1-Piperideine-2-carboxylate => L-Pipecolate. L-Pipecolate + NADP+ <=> Delta1-Piperideine-2-carboxylate + NADPH + H+ (R02203, EC 1.5.1.21). Catalysed by delta1-piperideine-2-carboxylate reductase: LAB08_R21860, LAB08_R30880.
  L-Pipecolate => (S)-2,3,4,5-Tetrahydropyridine-2-carboxylate. (S)-2,3,4,5-Tetrahydropyridine-2-carboxylate <=> L-Pipecolate (R08414). Catalysed by L-pipecolate oxidase: LAB08_R05100.
  L-2-Aminoadipate 6-semialdehyde <=> L-2-Aminoadipate (R13037). Catalysed by L-aminoadipate-semialdehyde dehydrogenase: LAB08_R05090.
  L-2-Aminoadipate <=> 2-Oxoadipate. L-2-Aminoadipate + 2-Oxoglutarate <=> 2-Oxoadipate + L-Glutamate (R01939, EC 2.6.1.39). Catalysed by 2-aminoadipate transaminase: LAB08_R08110.
  2-Oxoadipate => (R)-2-Hydroxyglutarate. 2-Oxoadipate + Oxygen <=> (R)-2-Hydroxyglutarate + CO2 (R13011, EC 1.13.11.93). Catalysed by 2-oxoadipate dioxygenase/decarboxylase: LAB08_R20070.
  [Dihydrolipoyllysine-residue succinyltransferase] S-glutaryldihydrolipoyllysine => Glutaryl-CoA. Glutaryl-CoA + Enzyme N6-(dihydrolipoyl)lysine <=> CoA + [Dihydrolipoyllysine-residue succinyltransferase] S-glutaryldihydrolipoyllysine (R02571, EC 2.3.1.61). Catalysed by 2-oxoglutarate dehydrogenase E2 component (dihydrolipoamide succinyltransferase): odhB (LAB08_R45130).
  Enzyme N6-(dihydrolipoyl)lysine => Enzyme N6-(lipoyl)lysine. Enzyme N6-(dihydrolipoyl)lysine + NAD+ <=> Enzyme N6-(lipoyl)lysine + NADH + H+ (R07618, EC 1.8.1.4). Catalysed by dihydrolipoyl dehydrogenase: lpdA (LAB08_R60120), lpdA (LAB08_R32670), lpdA (LAB08_R45120).
  5-Aminopentanal => 5-Aminopentanoate. 5-Aminopentanal + NAD+ + H2O <=> 5-Aminopentanoate + NADH + H+ (R12215, EC 1.2.1.19). Catalysed by aminobutyraldehyde dehydrogenase: LAB08_R10290, LAB08_R10340.
  4-Trimethylammoniobutanal => 4-Trimethylammoniobutanoate. 4-Trimethylammoniobutanal + NAD+ + H2O <=> 4-Trimethylammoniobutanoate + NADH + H+ (R03283, EC 1.2.1.3). Catalysed by aldehyde dehydrogenase (NAD+): LAB08_R25290, LAB08_R27920, LAB08_R36320, LAB08_R20710, LAB08_R28060.
  4-Trimethylammoniobutanoate => Carnitine. 4-Trimethylammoniobutanoate + 2-Oxoglutarate + Oxygen <=> Carnitine + Succinate + CO2 (R02397, EC 1.14.11.1). Catalysed by gamma-butyrobetaine dioxygenase: LAB08_R56300.

[Compounds on the reference map, across all species]
Acetyl-CoA; 2-Oxoglutarate; Glycine; Succinate; L-Lysine; Thiamin diphosphate; Butanoyl-CoA; Acetoacetate; 2-Oxoadipate; Acetoacetyl-CoA; L-Pipecolate; 5-Aminopentanoate; N6-(L-1,3-Dicarboxypropyl)-L-lysine; (S)-2,3,4,5-Tetrahydropyridine-2-carboxylate; Carnitine; Glutarate; Glutaryl-CoA; D-Lysine; Crotonoyl-CoA; L-2-Aminoadipate; 5-Aminopentanamide; (R)-2-Hydroxyglutarate; (3S)-3,6-Diaminohexanoate; (S)-3-Hydroxybutanoyl-CoA; 4-Trimethylammoniobutanal; 4-Trimethylammoniobutanoate; (3S,5S)-3,5-Diaminohexanoate; Procollagen 5-hydroxy-L-lysine; (3S)-3-Hydroxy-N6,N6,N6-trimethyl-L-lysine; Cadaverine; Protein lysine; N6-Acetyl-L-lysine; 5-Acetamidopentanoate; (S)-2-Hydroxyglutarate; 6-Amino-2-oxohexanoate; 5-Oxopentanoate; 5-Phosphooxy-L-lysine; (S)-5-Amino-3-oxohexanoic acid; N6,N6,N6-Trimethyl-L-lysine; D-Lysopine; L-2-Aminoadipate 6-semialdehyde; Delta1-Piperideine-2-carboxylate; 5-(D-Galactosyloxy)-L-lysine-procollagen; (2R,5S)-2,5-Diaminohexanoate; L-3-Aminobutyryl-CoA; Protein N6-methyl-L-lysine; Protein N6,N6-dimethyl-L-lysine; Protein N6,N6,N6-trimethyl-L-lysine; 6-Acetamido-2-oxohexanoate; 2-Amino-5-oxohexanoate; [Dihydrolipoyllysine-residue succinyltransferase] S-glutaryldihydrolipoyllysine; 5-Aminopentanal; Enzyme N6-(lipoyl)lysine; Enzyme N6-(dihydrolipoyl)lysine; L-Hydroxylysine; 4-Carboxy-1-hydroxybutyryl-ThPP

[Modules complete in this genome]
  Lysine degradation, bacteria, L-lysine => glutarate => succinate/acetyl-CoA (M00957)

[Related pathways]
  Citrate cycle (TCA cycle); Lysine biosynthesis; Biotin metabolism
